Organism: Ananas comosus
Source: MapMan bin assignment (PLAZA 5.0)

Genes assigned to this bin (1):
- LOC109704947 (THO complex subunit 5A-like)

MapMan bin: RNA processing > messenger ribonucleoparticle (mRNP) export > TREX/THO mRNP trafficking complex > THO subcomplex > component THOC5
Identifier: 16.10.1.1.4
Parent bin: RNA processing > messenger ribonucleoparticle (mRNP) export > TREX/THO mRNP trafficking complex > THO subcomplex
